A KEGG organism pathway
Organism: Streptomyces fagopyri (Prokaryotes > Bacteria > Actinomycetota > Streptomyces)
The steps and any description are KEGG's general ones. This genome's genes are matched to them by orthology.
Only part of this genome's gene assignments is listed here.

Genes:
* GFH48_34880: enediyne biosynthesis protein E8 [K21165]
* GFH48_34885: enediyne biosynthesis protein E9 [K21166]

The pathway described above: Biosynthesis of enediyne antibiotics - Streptomyces fagopyri
KEGG pathway sfy01059
Class: Metabolism > Metabolism of terpenoids and polyketides
